A KEGG organism pathway
Organism: Pseudomonas lalucatii (Prokaryotes > Bacteria > other Gammaproteobacteria > Pseudomonas)
Derived from the reference map by orthology, which does not show that the pathway is active here.
Only part of this genome's gene assignments is listed here.

[Reactions]
Glycine <=> L-Serine. 5,10-Methylenetetrahydrofolate + Glycine + H2O <=> Tetrahydrofolate + L-Serine (R00945, EC 2.1.2.1). Catalysed by glycine hydroxymethyltransferase: I0D68_00565, I0D68_04880, I0D68_11420, I0D68_13255.

This pathway is Cyanoamino acid metabolism - Pseudomonas lalucatii.
KEGG pathway plau00460
Class: Metabolism > Metabolism of other amino acids
